A KEGG organism pathway
Organism: Polaromonas sp. JS666 (Prokaryotes > Bacteria > Betaproteobacteria > Polaromonas)
Projected from a reference pathway through KEGG orthologs, so not all of it need apply to this organism.

Reactions
1,2-Dichloroethane => 2-Chloroethanol. 1,2-Dichloroethane + H2O <=> 2-Chloroethanol + Hydrochloric acid (R05284, EC 3.8.1.5). Catalysed by haloalkane dehalogenase: Bpro_2447.
Chloroacetaldehyde => Chloroacetic acid. Chloroacetaldehyde + NAD+ + H2O <=> Chloroacetic acid + NADH + H+ (R05286, EC 1.2.1.3). Catalysed by aldehyde dehydrogenase (NAD+): Bpro_5303, Bpro_2290, Bpro_0091, Bpro_0055, Bpro_2450.
Chloroacetic acid => Glycolate. Chloroacetic acid + H2O <=> Glycolate + Hydrochloric acid (R05287, EC 3.8.1.2, 3.8.1.3). Catalysed by 2-haloacid dehalogenase: Bpro_0056, Bpro_4516, Bpro_0530, Bpro_5186; haloacetate dehalogenase: Bpro_3067, Bpro_4478.
trans-1,3-Dichloropropene => trans-3-Chloro-2-propene-1-ol. trans-1,3-Dichloropropene + H2O <=> trans-3-Chloro-2-propene-1-ol + Hydrochloric acid (R05367, EC 3.8.1.5). Catalysed by haloalkane dehalogenase: Bpro_2447.
trans-3-Chloro-2-propene-1-ol => trans-3-Chloroallyl aldehyde. trans-3-Chloro-2-propene-1-ol + NAD+ <=> trans-3-Chloroallyl aldehyde + NADH + H+ (R05233, EC 1.1.1.1). Catalysed by S-(hydroxymethyl)glutathione dehydrogenase / alcohol dehydrogenase: Bpro_3129; alcohol dehydrogenase, propanol-preferring: Bpro_5563, Bpro_1201.
trans-3-Chloroallyl aldehyde => trans-3-Chloroacrylic acid. trans-3-Chloroallyl aldehyde + H2O <=> trans-3-Chloroacrylic acid + 2 H+ (R05237, EC 1.2.1.3). Catalysed by aldehyde dehydrogenase (NAD+): Bpro_5303, Bpro_2290, Bpro_0091, Bpro_0055, Bpro_2450.
cis-1,3-Dichloropropene => cis-3-Chloro-2-propene-1-ol. cis-1,3-Dichloropropene + H2O <=> cis-3-Chloro-2-propene-1-ol + Hydrochloric acid (R05368, EC 3.8.1.5). Catalysed by haloalkane dehalogenase: Bpro_2447.
cis-3-Chloro-2-propene-1-ol => cis-3-Chloroallyl aldehyde. cis-3-Chloro-2-propene-1-ol + NAD+ <=> cis-3-Chloroallyl aldehyde + NADH + H+ (R05234, EC 1.1.1.1). Catalysed by S-(hydroxymethyl)glutathione dehydrogenase / alcohol dehydrogenase: Bpro_3129; alcohol dehydrogenase, propanol-preferring: Bpro_5563, Bpro_1201.
cis-3-Chloroallyl aldehyde => cis-3-Chloroacrylic acid. cis-3-Chloroallyl aldehyde + H2O <=> cis-3-Chloroacrylic acid + 2 H+ (R05238, EC 1.2.1.3). Catalysed by aldehyde dehydrogenase (NAD+): Bpro_5303, Bpro_2290, Bpro_0091, Bpro_0055, Bpro_2450.

This pathway is Chloroalkane and chloroalkene degradation - Polaromonas sp. JS666.
KEGG pathway pol00625
Class: Metabolism > Xenobiotics biodegradation and metabolism
